EMBL GEMs Burkholderia mallei ATCC 23344: Valine, leucine, and isoleucine metabolism
Organism: Burkholderia mallei ATCC 23344
18 reactions and 16 genes.
The model file names no subsystems; reactions are grouped by the subsystem or pathway that their identifiers have in BiGG, VMH, KEGG or MetaCyc, so a group may be only a fragment of its pathway.

reaction | equation | compartment | EC | gene rule | PMID
3HBCOAHL: 3-hydroxyisobutyryl-CoA hydrolase | H2O + (S)-3-Hydroxyisobutyryl-CoA → CoA + H+ + 3-Hydroxy-2-methylpropanoate | cytosol | 3.1.2.4 | - | -
HIBDkt: 3-hydroxyisobutyrate dehydrogenase | NAD+ + 3-Hydroxy-2-methylpropanoate → H+ + NADH + (S)-Methylmalonate semialdehyde | cytosol | 1.1.1.35 | - | -
ACLS: Acetolactate synthase | H+ + 2 Pyruvate → (S)-2-Acetolactate + CO2 | cytosol | 2.2.1.6 | YP_103450.1 and YP_103451.1 | -
KARA1: Ketol-acid reductoisomerase (2,3-dihydroxy-3-methylbutanoate) | (R)-2,3-Dihydroxy-3-methylbutanoate + NADP+ ⇌ (S)-2-Acetolactate + H+ + NADPH | cytosol | 1.1.1.86 | YP_103449.1 or YP_106054.1 | -
ACOADH2: Acyl CoA dehydrogenase  isobutyryl CoA | O2 + 2 Isobutyryl-CoA → 2 H2O + 2 2-Methylprop-2-enoyl-CoA | cytosol | 1.3.99.2 | YP_104707.1 or YP_338447.1 | -
DHAD1: Dihydroxy-acid dehydratase (2,3-dihydroxy-3-methylbutanoate) | (R)-2,3-Dihydroxy-3-methylbutanoate → 3-Methyl-2-oxobutanoate + H2O | cytosol | 4.2.1.9 | YP_102452.1 | -
IPPS: 2-isopropylmalate synthase | 3-Methyl-2-oxobutanoate + Acetyl-CoA + H2O → 3-Carboxy-3-hydroxy-4-methylpentanoate + CoA + H+ | cytosol | 2.3.3.13 | YP_104619.1 | -
IPPMIb: 2-isopropylmalate hydratase | 2-Isopropylmaleate + H2O ⇌ 3-Carboxy-3-hydroxy-4-methylpentanoate | cytosol | 4.2.1.33 | YP_106290.1 and YP_106292.1 | -
VALTA: Valine transaminase | 2-Oxoglutarate + L-Valine ⇌ 3-Methyl-2-oxobutanoate + L-Glutamate | cytosol | 2.6.1.6 | YP_102118.1 | -
ILETA: Isoleucine transaminase | 2-Oxoglutarate + L-Isoleucine ⇌ (S)-3-Methyl-2-oxopentanoate + L-Glutamate | cytosol | 2.6.1.42 | YP_102118.1 | -
LEUTAi: Leucine transaminase (irreversible) | 4-Methyl-2-oxopentanoate + L-Glutamate → 2-Oxoglutarate + L-Leucine | cytosol | 2.6.1.67 | YP_102118.1 or YP_105416.1 | -
IPMD: 3-isopropylmalate dehydrogenase | 3-Carboxy-2-hydroxy-4-methylpentanoate + NAD+ → 3-Carboxy-4-methyl-2-oxopentanoate + H+ + NADH | cytosol | 1.1.1.85 | YP_106289.1 | -
OMCDC: 2-Oxo-4-methyl-3-carboxypentanoate decarboxylation | 3-Carboxy-4-methyl-2-oxopentanoate + H+ → 4-Methyl-2-oxopentanoate + CO2 | cytosol | 1.1.1.85 | none (spontaneous) | -
IPPMIa: 3-isopropylmalate dehydratase | 3-Carboxy-2-hydroxy-4-methylpentanoate ⇌ 2-Isopropylmaleate + H2O | cytosol | 4.2.1.33 | YP_106290.1 and YP_106292.1 | -
THRD_L: L-threonine deaminase | L-Threonine → 2-Oxobutanoate + Ammonium | cytosol | 4.3.1.19 | YP_102020.1 or YP_103138.1 or YP_103723.2 | -
ACHBS: 2-aceto-2-hydroxybutanoate synthase | 2-Oxobutanoate + H+ + Pyruvate → (S)-2-Aceto-2-hydroxybutanoate + CO2 | cytosol | 2.2.1.6 | YP_103450.1 and YP_103451.1 | -
KARA2: Ketol-acid reductoisomerase (2-Acetolactate) | (S)-2-Aceto-2-hydroxybutanoate + H+ + NADPH ⇌ (R)-2,3-Dihydroxy-3-methylpentanoate + NADP+ | cytosol | 1.1.1.86 | YP_103449.1 or YP_106054.1 | -
DHAD2: Dihydroxy-acid dehydratase (2,3-dihydroxy-3-methylpentanoate) | (R)-2,3-Dihydroxy-3-methylpentanoate → (S)-3-Methyl-2-oxopentanoate + H2O | cytosol | 4.2.1.9 | YP_102452.1 | -